Organism: Gracilibacillus kekensis. Proteins placed by automatic annotation (unreviewed entries).

Sub-pathway: phenylpyruvate from prephenate
Step 1 of 1: prephenate dehydratase (EC 4.2.1.51). Genes: pheA (SAMN05216179_1829, A0A1M7NXT2)
  prephenate + H(+) = 3-phenylpyruvate + CO2 + H2O [RHEA:21648]

Pathway: L-phenylalanine biosynthesis (amino-acid biosynthesis) in Gracilibacillus kekensis.
